IMP biosynthesis via de novo pathway in Rhodoferax ferrireducens T118

Class: Purine metabolism. Proteins placed by automatic annotation (unreviewed entries).

Sub-pathway: IMP from 5-formamido-1-(5-phospho-D-ribosyl)imidazole-4-carboxamide
Step 1 of 1: IMP cyclohydrolase (EC 3.5.4.10); phosphoribosylaminoimidazolecarboxamide formyltransferase (EC 2.1.2.3). Genes: purH (Rfer_1582, Q21Y39)
  IMP + H2O = 5-formamido-1-(5-phospho-D-ribosyl)imidazole-4-carboxamide [RHEA:18445]
  (6R)-10-formyltetrahydrofolate + 5-amino-1-(5-phospho-beta-D-ribosyl)imidazole-4-carboxamide = 5-formamido-1-(5-phospho-D-ribosyl)imidazole-4-carboxamide + (6S)-5,6,7,8-tetrahydrofolate [RHEA:22192]

Sub-pathway: N(1)-(5-phospho-D-ribosyl)glycinamide from 5-phospho-alpha-D-ribose 1-diphosphate
Step 1 of 2: amidophosphoribosyltransferase (EC 2.4.2.14). Genes: purF (Rfer_2683, Q21V04)
  5-phospho-beta-D-ribosylamine + L-glutamate + diphosphate = 5-phospho-alpha-D-ribose 1-diphosphate + L-glutamine + H2O [RHEA:14905]
Step 2 of 2: phosphoribosylamine--glycine ligase (EC 6.3.4.13). Genes: purD (Rfer_2076, Q21WQ2)
  5-phospho-beta-D-ribosylamine + glycine + ATP = N(1)-(5-phospho-beta-D-ribosyl)glycinamide + ADP + phosphate + H(+) [RHEA:17453]

Sub-pathway: N(2)-formyl-N(1)-(5-phospho-D-ribosyl)glycinamide from N(1)-(5-phospho-D-ribosyl)glycinamide (10-formyl THF route)
Step 1 of 1: phosphoribosylglycinamide formyltransferase 1 (EC 2.1.2.2). Genes: purN (Rfer_1649, Q21XX4)
  N(1)-(5-phospho-beta-D-ribosyl)glycinamide + (6R)-10-formyltetrahydrofolate = N(2)-formyl-N(1)-(5-phospho-beta-D-ribosyl)glycinamide + (6S)-5,6,7,8-tetrahydrofolate + H(+) [RHEA:15053]

Sub-pathway: 5-amino-1-(5-phospho-D-ribosyl)imidazole from N(2)-formyl-N(1)-(5-phospho-D-ribosyl)glycinamide
Step 1 of 2: phosphoribosylformylglycinamidine synthase (EC 6.3.5.3). Genes: purL (Rfer_2420, Q21VR6)
  N(2)-formyl-N(1)-(5-phospho-beta-D-ribosyl)glycinamide + L-glutamine + ATP + H2O = 2-formamido-N(1)-(5-O-phospho-beta-D-ribosyl)acetamidine + L-glutamate + ADP + phosphate + H(+) [RHEA:17129]

Sub-pathway: 5-amino-1-(5-phospho-D-ribosyl)imidazole-4-carboxylate from 5-amino-1-(5-phospho-D-ribosyl)imidazole (N5-CAIR route)
Step 1 of 2: 5-(carboxyamino)imidazole ribonucleotide synthase (EC 6.3.4.18). Genes: purK (Rfer_0196, Q222U9)
  5-amino-1-(5-phospho-beta-D-ribosyl)imidazole + hydrogencarbonate + ATP = 5-carboxyamino-1-(5-phospho-D-ribosyl)imidazole + ADP + phosphate + 2 H(+) [RHEA:19317]
Step 2 of 2: 5-(carboxyamino)imidazole ribonucleotide mutase (EC 5.4.99.18). Genes: purE (Rfer_0197, Q222U8)
  5-carboxyamino-1-(5-phospho-D-ribosyl)imidazole + H(+) = 5-amino-1-(5-phospho-D-ribosyl)imidazole-4-carboxylate [RHEA:13193]

Sub-pathway: 5-amino-1-(5-phospho-D-ribosyl)imidazole-4-carboxamide from 5-amino-1-(5-phospho-D-ribosyl)imidazole-4-carboxylate
Step 2 of 2: adenylosuccinate lyase (EC 4.3.2.2). Genes: Rfer_4049 (Q21R56)
  (2S)-2-[5-amino-1-(5-phospho-beta-D-ribosyl)imidazole-4-carboxamido]succinate = 5-amino-1-(5-phospho-beta-D-ribosyl)imidazole-4-carboxamide + fumarate [RHEA:23920]
  N(6)-(1,2-dicarboxyethyl)-AMP = fumarate + AMP [RHEA:16853]

Sub-pathway: formate from 10-formyl-5,6,7,8-tetrahydrofolate
Step 1 of 1: formyltetrahydrofolate deformylase (EC 3.5.1.10). Genes: purU (Rfer_0609, Q221E3)
  (6R)-10-formyltetrahydrofolate + H2O = (6S)-5,6,7,8-tetrahydrofolate + formate + H(+) [RHEA:19833]
